Glycerophospholipid metabolism in Paracoccus sulfuroxidans

Class: Membrane lipid metabolism. Proteins placed by automatic annotation (unreviewed entries).

Member: glycerol-3-phosphate dehydrogenase [NAD(P)(+)] (EC 1.1.1.94); glycerol-3-phosphate dehydrogenase (NAD(+)) (EC 1.1.1.8). Genes: gpsA (IQ24_03366, A0A562NCP9)
  sn-glycerol 3-phosphate + NAD(+) = dihydroxyacetone phosphate + NADH + H(+) [RHEA:11092]
  sn-glycerol 3-phosphate + NADP(+) = dihydroxyacetone phosphate + NADPH + H(+) [RHEA:11096]
